Riboflavin biosynthesis in Balneicella halophila

Class: Cofactor biosynthesis. Proteins placed by automatic annotation (unreviewed entries).

Sub-pathway: 2-hydroxy-3-oxobutyl phosphate from D-ribulose 5-phosphate
Step 1 of 1: 3,4-dihydroxy-2-butanone-4-phosphate synthase (EC 4.1.99.12); GTP cyclohydrolase II (EC 3.5.4.25). Genes: ribBA (C7377_1694, A0A7L4UNB2)
  D-ribulose 5-phosphate = (2S)-2-hydroxy-3-oxobutyl phosphate + formate + H(+) [RHEA:18457]
  GTP + 4 H2O = 2,5-diamino-6-hydroxy-4-(5-phosphoribosylamino)-pyrimidine + formate + 2 phosphate + 3 H(+) [RHEA:23704]

Sub-pathway: 5-amino-6-(D-ribitylamino)uracil from GTP
Step 2 of 4: diaminohydroxyphosphoribosylaminopyrimidine deaminase (EC 3.5.4.26); 5-amino-6-(5-phosphoribosylamino)uracil reductase (EC 1.1.1.193). Genes: C7377_1696 (A0A7L4UNY7)
  2,5-diamino-6-hydroxy-4-(5-phosphoribosylamino)-pyrimidine + H2O + H(+) = 5-amino-6-(5-phospho-D-ribosylamino)uracil + NH4(+) [RHEA:21868]
  5-amino-6-(5-phospho-D-ribitylamino)uracil + NADP(+) = 5-amino-6-(5-phospho-D-ribosylamino)uracil + NADPH + H(+) [RHEA:17845]

Sub-pathway: riboflavin from 2-hydroxy-3-oxobutyl phosphate and 5-amino-6-(D-ribitylamino)uracil
Step 1 of 2: 6,7-dimethyl-8-ribityllumazine synthase (EC 2.5.1.78). Genes: ribH (C7377_1693, A0A7L4UNK1)
  (2S)-2-hydroxy-3-oxobutyl phosphate + 5-amino-6-(D-ribitylamino)uracil = 6,7-dimethyl-8-(1-D-ribityl)lumazine + phosphate + 2 H2O + H(+) [RHEA:26152]
